# Protein modification > phosphorylation > CAMK protein kinase superfamily > SNF1-related SnRK1 kinase complex

Organism: Erigeron canadensis
Source: MapMan bin assignment (PLAZA 5.0)

Protein modification > phosphorylation > CAMK protein kinase superfamily > SNF1-related SnRK1 kinase complex > catalytic subunit alpha (3):
- ECA246G0178
- ECA246G3963
- ECA238G4778

Protein modification > phosphorylation > CAMK protein kinase superfamily > SNF1-related SnRK1 kinase complex > regulatory subunit beta (4):
- ECA246G0015
- ECA234G4594
- ECA240G4489
- ECA234G1778

Protein modification > phosphorylation > CAMK protein kinase superfamily > SNF1-related SnRK1 kinase complex > regulatory subunit gamma (4):
ECA234G4844, ECA246G2326, ECA232G3143, ECA246G1643

Protein modification > phosphorylation > CAMK protein kinase superfamily > SNF1-related SnRK1 kinase complex > regulatory subunit betagamma (3):
- ECA247G3703
- ECA234G0557
- ECA240G3320

Identifier: 18.4.5.1
Parent bin: Protein modification > phosphorylation > CAMK protein kinase superfamily
Child terms with annotated genes: Protein modification > phosphorylation > CAMK protein kinase superfamily > SNF1-related SnRK1 kinase complex > catalytic subunit alpha (3); Protein modification > phosphorylation > CAMK protein kinase superfamily > SNF1-related SnRK1 kinase complex > regulatory subunit beta (4); Protein modification > phosphorylation > CAMK protein kinase superfamily > SNF1-related SnRK1 kinase complex > regulatory subunit gamma (4); Protein modification > phosphorylation > CAMK protein kinase superfamily > SNF1-related SnRK1 kinase complex > regulatory subunit betagamma (3)
